# Naphthalene degradation - Yersinia aldovae
KEGG pathway yal00626
Organism: Yersinia aldovae (Prokaryotes > Bacteria > Enterobacteria > Yersinia)
Projected from a reference pathway through KEGG orthologs, so not all of it need apply to this organism.
Class: Metabolism > Xenobiotics biodegradation and metabolism

## Reactions
- 1-Hydroxymethylnaphthalene => 1-Naphthaldehyde. 1-Hydroxymethylnaphthalene + NAD+ <=> 1-Naphthaldehyde + NADH + H+ (R06917, EC 1.1.1.1). Catalysed by S-(hydroxymethyl)glutathione dehydrogenase / alcohol dehydrogenase: AT01_3930; acetaldehyde dehydrogenase / alcohol dehydrogenase: adhE (AT01_522).
- (2-Naphthyl)methanol => 2-Naphthaldehyde. (2-Naphthyl)methanol + NAD+ <=> 2-Naphthaldehyde + NADH + H+ (R06927, EC 1.1.1.1). Catalysed by S-(hydroxymethyl)glutathione dehydrogenase / alcohol dehydrogenase: AT01_3930; acetaldehyde dehydrogenase / alcohol dehydrogenase: adhE.
